A KEGG organism pathway
Organism: Pseudomonas gorinensis (Prokaryotes > Bacteria > other Gammaproteobacteria > Pseudomonas)
Projected from a reference pathway through KEGG orthologs, so not all of it need apply to this organism.
Only part of this genome's gene assignments is listed here.

[Reaction sequence 1]
1. D-Galactonate => 2-Dehydro-3-deoxy-D-galactonate. D-Galactonate <=> 2-Dehydro-3-deoxy-D-galactonate + H2O (R03033, EC 4.2.1.6). Catalysed by galactonate dehydratase: U771_00375.
2. 2-Dehydro-3-deoxy-D-galactonate => 2-Dehydro-3-deoxy-6-phospho-D-galactonate. ATP + 2-Dehydro-3-deoxy-D-galactonate <=> ADP + 2-Dehydro-3-deoxy-6-phospho-D-galactonate (R03387, EC 2.7.1.58). Catalysed by 2-dehydro-3-deoxygalactonokinase: U771_00365.
3. 2-Dehydro-3-deoxy-6-phospho-D-galactonate => D-Glyceraldehyde 3-phosphate. 2-Dehydro-3-deoxy-6-phospho-D-galactonate <=> Pyruvate + D-Glyceraldehyde 3-phosphate (R01064, EC 4.1.2.21). Catalysed by 2-dehydro-3-deoxyphosphogalactonate aldolase: U771_00370.
4. D-Glyceraldehyde 3-phosphate => 3-Phospho-D-glyceroyl phosphate. D-Glyceraldehyde 3-phosphate + Orthophosphate + NAD+ <=> 3-Phospho-D-glyceroyl phosphate + NADH + H+ (R01061, EC 1.2.1.12). Catalysed by glyceraldehyde 3-phosphate dehydrogenase (phosphorylating): U771_08960, gapA (U771_25740).
5. 3-Phospho-D-glyceroyl phosphate => 3-Phospho-D-glycerate. ATP + 3-Phospho-D-glycerate <=> ADP + 3-Phospho-D-glyceroyl phosphate (R01512, EC 2.7.2.3). Catalysed by phosphoglycerate kinase: U771_29525.

[Reaction sequence 2 (genes listed for only part of it)]
1. D-Galactose <=> alpha-D-Galactose (R10619, EC 5.1.3.3). Catalysed by aldose 1-epimerase: U771_12560, U771_20850.
2. alpha-D-Galactose => alpha-D-Galactose 1-phosphate. Reaction R01092.
3. alpha-D-Galactose 1-phosphate + UDP-glucose <=> UDP-alpha-D-galactose + D-Glucose 1-phosphate. Reaction R00955.
4. UDP-alpha-D-galactose <=> UDP-glucose. UDP-glucose <=> UDP-alpha-D-galactose (R00291, EC 5.1.3.2). Catalysed by UDP-glucose 4-epimerase: U771_02850, U771_09365.

[Further reactions]
- Galactitol => D-Tagatose. Galactitol + NAD+ <=> D-Tagatose + NADH + H+ (R02928, EC 1.1.1.16). Catalysed by galactitol 2-dehydrogenase / sorbitol dehydrogenase: U771_12995.
- alpha-D-Glucose <=> alpha-D-Glucose 6-phosphate. ATP + alpha-D-Glucose <=> ADP + alpha-D-Glucose 6-phosphate (R01786, EC 2.7.1.2). Catalysed by glucokinase: U771_25730.
- D-Glucose 1-phosphate <=> UDP-glucose. UTP + D-Glucose 1-phosphate <=> Diphosphate + UDP-glucose (R00289, EC 2.7.7.9). Catalysed by UTP--glucose-1-phosphate uridylyltransferase: U771_15600.
- D-Glucose 1-phosphate <=> alpha-D-Glucose 6-phosphate (R00959, EC 5.4.2.2). Catalysed by phosphoglucomutase: U771_17080; phosphomannomutase / phosphoglucomutase: U771_30920.

Name of this pathway: Galactose metabolism - Pseudomonas gorinensis
KEGG pathway psk00052
Class: Metabolism > Carbohydrate metabolism

[Modules complete in this genome]
- Galactonate degradation, De Ley-Doudoroff pathway, galactonate => glycerate-3P (M00552)
